Organism: Aegilops tauschii
Source: MapMan bin assignment (PLAZA 5.0)

Genes assigned to this bin (4):
AET2Gv20442600, AET3Gv21144500, AET3Gv21146000, AET3Gv21146700

MapMan bin: Phytohormone action > signalling peptides > CRP (cysteine-rich-peptide) category > RALF/RALFL-peptide activity > receptor CrRLK1L chaperone (LLG)
Identifier: 11.10.2.4.3
Parent bin: Phytohormone action > signalling peptides > CRP (cysteine-rich-peptide) category > RALF/RALFL-peptide activity
